L-methionine biosynthesis via salvage pathway in Thermotoga neapolitana DSM 4359

Class: Amino-acid biosynthesis. Proteins placed by automatic annotation (unreviewed entries).

Other members. Genes: CTN_1441 (B9K9I4)
